Organism: Schrenkiella parvula
Source: MapMan bin assignment (PLAZA 5.0)

Genes assigned to this bin (2):
- Sp2g21250
- Sp5g01240

MapMan bin: Amino acid metabolism > degradation > cysteine > cysteine desulfhydrase
Identifier: 4.2.6.3
Parent bin: Amino acid metabolism > degradation > cysteine
